Alpha-ribazole biosynthesis in Haloechinothrix aidingensis

Class: Nucleoside biosynthesis. Proteins placed by automatic annotation (unreviewed entries).

Sub-pathway: alpha-ribazole from 5,6-dimethylbenzimidazole
Step 1 of 2: nicotinate-nucleotide--dimethylbenzimidazole phosphoribosyltransferase (EC 2.4.2.21). Genes: cobT (H0B56_14220, A0A838ABT2)
  5,6-dimethylbenzimidazole + nicotinate beta-D-ribonucleotide = alpha-ribazole 5'-phosphate + nicotinate + H(+) [RHEA:11196]
